Pathway: RNA degradation - Cnuibacter physcomitrellae
KEGG pathway cphy03018
Organism: Cnuibacter physcomitrellae (Prokaryotes > Bacteria > Actinomycetota > Cnuibacter)
Genes are placed on KEGG's reference pathway by orthology. The organism may not use every step.
Class: Genetic Information Processing > Folding, sorting and degradation

[Genes]
B5808_07725: ribonuclease E/G [K08300; EC 3.1.26.12]
B5808_11560: phosphopyruvate hydratase [K01689; EC 4.2.1.11]
B5808_10155: polyribonucleotide nucleotidyltransferase [K00962; EC 2.7.7.8]
B5808_03560: DNA helicase RecQ [K03654; EC 5.6.2.4]
B5808_10455: recombinase RecQ [K03654; EC 5.6.2.4]
B5808_10410: transcription termination factor Rho [K03628]
B5808_06780: RNase J family beta-CASP ribonuclease [K12574; EC 3.1.-.-]
B5808_18285: molecular chaperone DnaK [K04043]
B5808_05420: chaperonin GroL [K04077; EC 5.6.1.7]
B5808_05285: RNA degradosome polyphosphate kinase [K00937; EC 2.7.4.1]
B5808_01075: polyphosphate kinase 2 [K22468; EC 2.7.4.34]
B5808_18970: CCA tRNA nucleotidyltransferase [K00974; EC 2.7.7.72, 3.1.3.-, 3.1.4.-]
